EMBL GEMs Brachyspira hyodysenteriae ATCC 27164 B 78: Amino acids and related molecules
Organism: Brachyspira hyodysenteriae ATCC 27164 B 78
14 reactions and 11 genes.
The model file names no subsystems; reactions are grouped by the subsystem or pathway that their identifiers have in BiGG, VMH, KEGG or MetaCyc, so a group may be only a fragment of its pathway.

- Acetyl-CoA + H2O + 2,3,4,5-Tetrahydrodipicolinate → CoA + N Acetyl L 2 amino 6 oxopimelate in the cytosol. Tetrahydrodipicolinate acetyltransferase (EC 2.3.1.-, 2.3.1.89), encoded by dapD [WP_020064634_1].
- L-Glutamate + N Acetyl L 2 amino 6 oxopimelate → 2-Oxoglutarate + N6 Acetyl LL 2 6 diaminopimelate in the cytosol. Acetyl L L diaminopimelate aminotransferase, encoded by BHYOB78_RS11250 [WP_020064633_1].
- H2O + N6 Acetyl LL 2 6 diaminopimelate ⇌ LL-2,6-Diaminoheptanedioate + Acetate in the cytosol. N6 acetyl LL 2 6 diaminoheptanedioate amidohydrolase, encoded by BHYOB78_RS03125 [WP_020064224_1].
- D-Alanyl-D-alanine + H2O → 2 D-Alanine in the extracellular space. D alanyl aminopeptidase (EC 3.4.13.22), encoded by BHYOB78_RS12355 [WP_020064892_1].
- L-Glutamine + 5-[(5-phospho-1-deoxyribulos-1-ylamino)methylideneamino]-1-(5-phosphoribosyl)imidazole-4-carboxamide → 5-Amino-1-(5-Phospho-D-ribosyl)imidazole-4-carboxamide + D-erythro-1-(Imidazol-4-yl)glycerol 3-phosphate + L-Glutamate + 2 H+ in the cytosol. Imidazole glycerol 3 phosphate synthase (EC 2.4.2.-, 4.1.3.-, 4.3.2.), encoded by hisF [WP_020064657_1].
- L-Glutamate + 3-(Imidazol-4-yl)-2-oxopropyl phosphate → 2-Oxoglutarate + H+ + L-Histidinol phosphate in the cytosol. Histidinol phosphate transaminase (EC 2.6.1.9), encoded by hisH [WP_020064974_1].
- N2-Acetyl-L-ornithine + L-Glutamate ⇌ N-Acetyl-L-glutamate + L Ornithine in the cytosol. Ornithine transacetylase (EC 2.3.1.35), encoded by argJ [WP_020064707_1].
- Carbamoyl phosphate + L Ornithine ⇌ L-Citrulline + H+ + Phosphate in the cytosol. Ornithine carbamoyltransferase (EC 2.1.3.3), encoded by argF [WP_020064835_1].
- H+ + H2O + 1-(5-Phosphoribosyl)-AMP → 1-(5-Phosphoribosyl)-5-[(5-phosphoribosylamino)methylideneamino]imidazole-4-carboxamide in the cytosol. Phosphoribosyl AMP cyclohydrolase (EC 3.5.4.19), encoded by hisIE [WP_012671614_1].
- H2O + D-O-Phosphoserine → Phosphate + D-Serine in the cytosol. PSP D (EC 3.1.3.3), encoded by serB [WP_012670108_1].
- H2O + S-Ribosyl-L-homocysteine → L-Homocysteine + D-Ribose in the cytosol. 5 deoxyribos 5 ylhomocysteinase (EC 4.4.1.21), no gene assigned.
- L-Aspartate + 2-keto-4-methylthiobutyrate → L-Methionine + Oxaloacetate in the cytosol. 2 keto 4 methylthiobutyrate transamination, no gene assigned.
- Hydrogen peroxide + L-Methionine → H2O + L Methionine S oxide in the cytosol. L methionine S oxide reductase  H2O2, encoded by msrA [WP_020064003_1].
- Reduced thioredoxin + L Methionine S oxide → H2O + L-Methionine + Oxidized thioredoxin in the cytosol. L methionine S oxide reductase  trdrd (EC 1.8.4.13, 1.8.4.14), encoded by msrA [WP_020064003_1].